N(7)-methylguanine-tRNA biosynthesis in Flavobacterium cheniae

Class: tRNA modification. Proteins placed by automatic annotation (unreviewed entries).

Member: tRNA (guanine(46)-N(7))-methyltransferase (EC 2.1.1.33). Genes: trmB (IP97_00945, A0A562KM08)
  guanosine(46) in tRNA + S-adenosyl-L-methionine = N(7)-methylguanosine(46) in tRNA + S-adenosyl-L-homocysteine [RHEA:42708]
